# RNA processing > RNA modification > tRNA methylation > TRM11-TRM112 tRNA guanosine-methyltransferase complex > component TRM112

Organism: Phyllostachys edulis
Source: MapMan bin assignment (PLAZA 5.0)

Genes assigned to this bin (2):
- PH02Gene40727
- PH02Gene18219

Identifier: 16.5.7.5.2
Parent bin: RNA processing > RNA modification > tRNA methylation > TRM11-TRM112 tRNA guanosine-methyltransferase complex
